Phospholipid metabolism in Lachnospira eligens ATCC 27750

Class: Lipid metabolism. Proteins placed by automatic annotation (unreviewed entries).

Member: acyl phosphate:glycerol-3-phosphate acyltransferase (EC 2.3.1.275). Genes: plsY (EUBELI_01039, C4Z0C7)
  an acyl phosphate + sn-glycerol 3-phosphate = a 1-acyl-sn-glycero-3-phosphate + phosphate [RHEA:34075]
Member: phosphate acyltransferase (EC 2.3.1.274). Genes: plsX (EUBELI_01061, C4Z0E9), plsX (EUBELI_20274, C4Z627)
  a fatty acyl-[ACP] + phosphate = an acyl phosphate + holo-[ACP] [RHEA:42292]
